A KEGG organism pathway
Organism: Cellulomonas dongxiuzhuiae (Prokaryotes > Bacteria > Actinomycetota > Cellulomonas)
The steps and any description are KEGG's general ones. This genome's genes are matched to them by orthology.
Only part of this genome's gene assignments is listed here.

Reaction sequence 1 (genes listed for only part of it):
1. L-Glutamate => 4-Aminobutanoate. L-Glutamate <=> 4-Aminobutanoate + CO2 (R00261, EC 4.1.1.15). Catalysed by glutamate decarboxylase: KKR89_01445.
2. 4-Aminobutanoate <=> Succinate semialdehyde. Reaction R01648 or R10178.
3. Succinate semialdehyde => Succinate. Succinate semialdehyde + NAD+ + H2O <=> Succinate + NADH + H+ (R00713, EC 1.2.1.16). Catalysed by succinate-semialdehyde dehydrogenase / glutarate-semialdehyde dehydrogenase: KKR89_07445, KKR89_12795. Alternatively: Succinate semialdehyde + NADP+ + H2O <=> Succinate + NADPH + H+ (R00714, EC 1.2.1.16, 1.2.1.79). Catalysed by succinate-semialdehyde dehydrogenase / glutarate-semialdehyde dehydrogenase: KKR89_07445, KKR89_12795.

Further reactions:
* L-Glutamate <=> Ammonia + 2-Oxoglutarate. L-Glutamate + NAD+ + H2O <=> 2-Oxoglutarate + Ammonia + NADH + H+ (R00243, EC 1.4.1.3). Catalysed by glutamate dehydrogenase (NAD(P)+): KKR89_12020.
* L-Glutamate <=> Ammonia + 2-Oxoglutarate. L-Glutamate + NADP+ + H2O <=> 2-Oxoglutarate + Ammonia + NADPH + H+ (R00248, EC 1.4.1.13, 1.4.1.3, 1.4.1.4). Catalysed by glutamate dehydrogenase (NAD(P)+): KKR89_12020; glutamate dehydrogenase (NADP+): gdhA (KKR89_14510); glutamate synthase (NADPH) large chain: gltB (KKR89_10015); glutamate synthase (NADPH) small chain: KKR89_10010.
* L-Glutamine + 2-Oxoglutarate => L-Glutamate. 2 L-Glutamate + NADP+ <=> L-Glutamine + 2-Oxoglutarate + NADPH + H+ (R00114, EC 1.4.1.13). Catalysed by glutamate synthase (NADPH) large chain: gltB; glutamate synthase (NADPH) small chain: KKR89_10010.
* L-Glutamate => L-Glutamine. ATP + L-Glutamate + Ammonia <=> ADP + Orthophosphate + L-Glutamine (R00253, EC 6.3.1.2). Catalysed by glutamine synthetase: glnA (KKR89_10705), KKR89_10730.
* L-Glutamine => Ammonia + L-Glutamate. L-Glutamine + H2O <=> L-Glutamate + Ammonia (R00256, EC 3.5.1.2, 6.3.5.5). Catalysed by glutaminase: glsA (KKR89_06220); carbamoyl-phosphate synthase large subunit: carB (KKR89_09135); carbamoyl-phosphate synthase small subunit: carA (KKR89_09130); phosphoribosylformylglycinamidine synthase subunit PurQ / glutaminase: purQ (KKR89_14725).
* L-Glutamine => Carbamoyl phosphate. 2 ATP + L-Glutamine + HCO3- + H2O <=> 2 ADP + Orthophosphate + L-Glutamate + Carbamoyl phosphate (R00575, EC 6.3.5.5). Catalysed by carbamoyl-phosphate synthase large subunit: carB; carbamoyl-phosphate synthase small subunit: carA.
* L-Glutamine => D-Glucosamine 6-phosphate. L-Glutamine + D-Fructose 6-phosphate <=> L-Glutamate + D-Glucosamine 6-phosphate (R00768, EC 2.6.1.16). Catalysed by glutamine---fructose-6-phosphate transaminase (isomerizing): KKR89_02470, glmS (KKR89_12930).
* L-Glutamine => 5-Phosphoribosylamine. 5-Phosphoribosylamine + Diphosphate + L-Glutamate <=> L-Glutamine + 5-Phospho-alpha-D-ribose 1-diphosphate + H2O (R01072, EC 2.4.2.14). Catalysed by amidophosphoribosyltransferase: KKR89_14495.
* (S)-1-Pyrroline-5-carboxylate <=> L-Glutamate. (S)-1-Pyrroline-5-carboxylate + NAD+ + 2 H2O <=> L-Glutamate + NADH + H+ (R00707, EC 1.2.1.88). Catalysed by RHH-type transcriptional regulator, proline utilization regulon repressor / proline dehydrogenase / delta 1-pyrroline-5-carboxylate dehydrogenase: KKR89_12230.
* (S)-1-Pyrroline-5-carboxylate <=> L-Glutamate. (S)-1-Pyrroline-5-carboxylate + NADP+ + 2 H2O <=> L-Glutamate + NADPH + H+ (R00708, EC 1.2.1.88). Catalysed by RHH-type transcriptional regulator, proline utilization regulon repressor / proline dehydrogenase / delta 1-pyrroline-5-carboxylate dehydrogenase: KKR89_12230.
* L-Alanine <=> Pyruvate. L-Alanine + 2-Oxoglutarate <=> Pyruvate + L-Glutamate (R00258, EC 2.6.1.2). Catalysed by alanine-synthesizing transaminase: KKR89_03465.
* Pyruvate => L-Alanine. L-Alanine + NAD+ + H2O <=> Pyruvate + Ammonia + NADH + H+ (R00396, EC 1.4.1.1). Catalysed by alanine dehydrogenase: ald (KKR89_10205).
* L-Aspartate <=> Oxaloacetate. L-Aspartate + 2-Oxoglutarate <=> Oxaloacetate + L-Glutamate (R00355, EC 2.6.1.1). Catalysed by aspartate aminotransferase: KKR89_13280.
* L-Aspartate => Oxaloacetate. L-Aspartate + H2O + Oxygen <=> Oxaloacetate + Ammonia + Hydrogen peroxide (R00357, EC 1.4.3.16). Catalysed by L-aspartate oxidase: KKR89_03180.
* L-Aspartate <=> D-Aspartate (R00491, EC 5.1.1.13). Catalysed by aspartate racemase: KKR89_08465.
* L-Aspartate => N6-(1,2-Dicarboxyethyl)-AMP. GTP + IMP + L-Aspartate <=> GDP + Orthophosphate + N6-(1,2-Dicarboxyethyl)-AMP (R01135, EC 6.3.4.4). Catalysed by adenylosuccinate synthase: KKR89_14760.
* N6-(1,2-Dicarboxyethyl)-AMP => Fumarate. N6-(1,2-Dicarboxyethyl)-AMP <=> Fumarate + AMP (R01083, EC 4.3.2.2). Catalysed by adenylosuccinate lyase: purB (KKR89_16985).
* L-Aspartate => N-Carbamoyl-L-aspartate. Carbamoyl phosphate + L-Aspartate <=> Orthophosphate + N-Carbamoyl-L-aspartate (R01397, EC 2.1.3.2). Catalysed by aspartate carbamoyltransferase catalytic subunit: KKR89_09115.
* L-Aspartate => N-(L-Arginino)succinate. ATP + L-Citrulline + L-Aspartate <=> AMP + Diphosphate + N-(L-Arginino)succinate (R01954, EC 6.3.4.5). Catalysed by argininosuccinate synthase: KKR89_08025.
* N-(L-Arginino)succinate => Fumarate. N-(L-Arginino)succinate <=> Fumarate + L-Arginine (R01086, EC 4.3.2.1). Catalysed by argininosuccinate lyase: argH (KKR89_08030).

This pathway is Alanine, aspartate and glutamate metabolism - Cellulomonas dongxiuzhuiae.
KEGG pathway cdon00250
Class: Metabolism > Amino acid metabolism
